# Bacterial secretion system - Chelatococcus sp. CO-6
KEGG pathway chel03070
Organism: Chelatococcus sp. CO-6 (Prokaryotes > Bacteria > Alphaproteobacteria > Chelatococcus)
The steps and any description are KEGG's general ones. This genome's genes are matched to them by orthology.
Class: Environmental Information Processing > Membrane transport

Gram-negative bacteria secrete a wide range of proteins whose functions include biogenesis of organelles, such as pilli and flagella, nutrient acquisition, virulence, and efflux of drugs and other toxins. Six distinct secretion systems have been shown to mediate protein export through the inner and outer membranes of Gram-negative bacteria. These pathways are highly conserved throughout the Gram-negative bacterial species. In Gram-positive bacteria, secreted proteins are commonly translocated across the single membrane by the Sec pathway or the two-arginine (Tat) pathway.

Genes
AL346_17255: channel protein TolC [K12340]
ssaR (AL346_06355): type III secretion system protein SsaR [K03226]
AL346_06350: type III secretion protein [K03227]
AL346_06345: hypothetical protein [K03228]
AL346_06315: hypothetical protein [K03229]
AL346_06340: hypothetical protein [K03230]
fliI (AL346_06370): ATP synthase [K03224; EC 7.4.2.8]
AL346_06360: hypothetical protein [K03225]
AL346_19630: preprotein translocase subunit SecD [K03072]
AL346_19625: preprotein translocase subunit SecF [K03074]
AL346_00645: preprotein translocase subunit SecE [K03073]
AL346_17855: preprotein translocase subunit SecG [K03075]
AL346_00465: preprotein translocase subunit SecY [K03076]
AL346_19635: preprotein translocase subunit YajC [K03210]
AL346_08250: insertase [K03217]
AL346_07500: preprotein translocase subunit SecA [K03070; EC 7.4.2.8]
AL346_07670: preprotein translocase subunit SecB [K03071]
AL346_11705: RNA-binding protein [K03106; EC 3.6.5.4]
AL346_19675: preprotein translocase subunit TatA [K03116]
AL346_19665: MttB family protein [K03118]
AL346_04540: hypothetical protein [K11904]
AL346_04565: Hcp1 family type VI secretion system effector [K11903]
AL346_04510: type IV secretion protein DotU [K11892]
AL346_04585: ATPase [K11907]
AL346_10625: conjugal transfer protein TraG [K03205; EC 7.4.2.8]
AL346_15395: conjugal transfer protein TraG [K03205; EC 7.4.2.8]

Compounds on the reference map, across all species
ATP
